KBase model GCF_000026105.1: genome-scale metabolic model of Pseudomonas entomophila L48

The model has 1388 reactions, 1212 metabolites and 1100 genes. Metabolites by compartment: cytosol 1085, extracellular space 127.
The model file names no subsystems; reactions are grouped by the subsystem or pathway that their identifiers have in BiGG, VMH, KEGG or MetaCyc, so a group may be only a fragment of its pathway.

Subsystems (reactions, genes):
- Reactions with no subsystem: 215, 230
- Exchange and demand reactions: 130, 0
- Glycerophospholipid metabolism: 105, 23
- Transport: 79, 91
- Purine metabolism: 63, 51
- Transport, Inner Membrane: 44, 77
- Pyrimidine metabolism: 43, 42
- Porphyrin and chlorophyll metabolism: 37, 27
- Arginine and proline metabolism: 31, 41
- Glycine, serine and threonine metabolism: 26, 42
- Valine, leucine and isoleucine degradation: 24, 25
- Glycolysis / Gluconeogenesis: 22, 34
- Fatty acid biosynthesis: 21, 32
- Phenylalanine, tyrosine and tryptophan biosynthesis: 20, 24
- Fatty acid elongation: 18, 10
- Lipopolysaccharide biosynthesis: 18, 13
- Glyoxylate and dicarboxylate metabolism: 18, 34
- Histidine metabolism: 16, 25
- Alanine, aspartate and glutamate metabolism: 16, 29
- Folate biosynthesis: 15, 10
- Cysteine and methionine metabolism: 15, 19
- Ubiquinone and other terpenoid-quinone biosynthesis: 15, 21
- Nicotinate and nicotinamide metabolism: 14, 15
- Inorganic Ion Transport and Metabolism: 13, 21
- Oxidative Phosphorylation: 13, 31
- Pentose phosphate pathway: 13, 12
- Vitamin B6 metabolism: 12, 9
- Pantothenate and CoA biosynthesis: 12, 11
- Terpenoid backbone biosynthesis: 12, 7
- Pyruvate metabolism: 11, 11
- Citrate cycle (TCA cycle): 11, 13
- Amino sugar and nucleotide sugar metabolism: 11, 14
- Benzoate degradation: 10, 15
- Valine, leucine and isoleucine biosynthesis: 10, 8
- Lipopolysaccharide Biosynthesis / Recycling: 10, 2
- Lysine degradation: 9, 11
- Riboflavin metabolism: 9, 7
- Propanoate metabolism: 9, 10
- Phenylalanine metabolism: 8, 15
- Tyrosine metabolism: 8, 9
- Lysine biosynthesis: 8, 5
- Nitrogen metabolism: 8, 9
- Peptidoglycan biosynthesis: 7, 4
- Streptomycin biosynthesis: 7, 8
- One carbon pool by folate: 7, 8
- Fatty Acid Degradation: 7, 12
- Fructose and mannose metabolism: 7, 9
- Glutathione metabolism: 6, 8
- Thiamine metabolism: 6, 7
- Starch and sucrose metabolism: 6, 4
- Sulfur metabolism: 6, 8
- Cofactor and Prosthetic Group Biosynthesis: 5, 7
- beta-Alanine metabolism: 5, 17
- Tryptophan metabolism: 4, 6
- Transport, extracellular: 4, 4
- Ascorbate and aldarate metabolism: 4, 3
- Alternate Carbon Metabolism: 4, 4
- Pentose and glucuronate interconversions: 3, 4
- Transport, Vacuolar: 3, 11
- Citric Acid Cycle: 3, 5
- D-Glutamine and D-glutamate metabolism: 3, 3
- Biotin metabolism: 3, 3
- Synthesis and degradation of ketone bodies: 3, 4
- Glycerolipid metabolism: 3, 12
- Cysteine Metabolism: 2, 3
- glycerol-3-phosphate to cytochrome bo oxidase electron transfer: 2, 1
- Lipid A-core biosynthesis (E. coli K-12): 2, 2
- Inositol phosphate metabolism: 2, 1
- Methane metabolism: 2, 2
- Phosphonate and phosphinate metabolism: 2, 2
- Transport, Outer Membrane Porin: 2, 4
- catechol degradation to beta-ketoadipate: 2, 2
- Carbon fixation in photosynthetic organisms: 2, 2
- Galactose metabolism: 2, 5
- superpathway of chorismate metabolism: 2, 2
- Taurine and hypotaurine metabolism: 2, 4
- adenosylcobalamin biosynthesis II (aerobic): 2, 1
- Butanoate metabolism: 2, 15
- D-Alanine metabolism: 2, 1
- aerobic respiration I (cytochrome c): 2, 7
- long-chain fatty acid activation: 2, 12
- Biosynthesis of siderophore group nonribosomal peptides: 1, 3
- superpathway of (Kdo)2-lipid A biosynthesis: 1, 1
- (aminomethyl)phosphonate degradation: 1, 1
- Purine and Pyrimidine Biosynthesis: 1, 1
- Cyanoamino acid metabolism: 1, 1
- Vitamin B12 metabolism: 1, 1
- glycerol degradation I: 1, 1
- Butirosin and neomycin biosynthesis: 1, 1
- superpathway of phospholipid biosynthesis I (bacteria): 1, 3
- Peptidoglycan Metabolism: 1, 1
- Aminobenzoate degradation: 1, 3
- Lipoic acid metabolism: 1, 1
- superoxide radicals degradation: 1, 2
- choline-O-sulfate degradation: 1, 1
- TCA cycle VII (acetate-producers): 1, 1
- Oxidoreduction of electron transfer metabolites: 1, 13
- rubber biosynthesis: 1, 1
- Alanine and Aspartate Metabolism: 1, 3
- Lipids: 1, 1
- heterolactic fermentation: 1, 1
- ATP biosynthesis: 1, 5
- superpathway of methylglyoxal degradation: 1, 1
- enterobacterial common antigen biosynthesis: 1, 1
- Selenocompound metabolism: 1, 1
- pyruvate fermentation to hexanol (engineered): 1, 1
- L-valine degradation I: 1, 1
- Valine, leucine, and isoleucine metabolism: 1, 3
- Carbon fixation pathways in prokaryotes: 1, 4
- superpathway of cytosolic glycolysis (plants), pyruvate dehydrogenase and TCA cycle: 1, 3
- Channel-type facilitator: 1, 2
- Styrene degradation: 1, 3
- Carbohydrates and related molecules: 1, 1
- Nucleotide Metabolism: 1, 1
- arsenic detoxification (mammals): 1, 1
- superpathway of histidine, purine, and pyrimidine biosynthesis: 1, 1
- Respiration: 1, 2
- pyruvate fermentation to ethanol II: 1, 1
- Alternate Carbon: 1, 1
- superpathway of purine nucleotides de novo biosynthesis II: 1, 1
- pentose phosphate pathway (oxidative branch) I: 1, 1
- beta-alanine biosynthesis II: 1, 1
- Fatty acid activation: 1, 12
- L-lysine biosynthesis I: 1, 0
- Fatty acid synthesis: 1, 0
- Teichoic acid biosynthesis: 1, 0
- Threonine and Lysine Metabolism: 1, 0

Biomass reaction GramNegativeBiomass auto biomass: 35.5403 H2O + 40.1102 ATP + 0.00309647 NAD + 0.00309647 NADP + 0.00309647 CoA + 0.00309647 FAD + 0.00309647 Pyridoxal phosphate + 0.00309647 S-Adenosyl-L-methionine + 0.219088 L-Glutamate + 0.00309647 Heme + 0.00309647 Mn2+ + 0.50987 Glycine + 0.00309647 Zn2+ + 0.427934 L-Alanine + 0.135407 GTP + 0.285438 L-Lysine + 0.200831 L-Aspartate + 0.00309647 GSH + 0.00309647 Sulfate + 0.246697 L-Arginine + 0.0841036 CTP + 0.219088 L-Glutamine + 0.179456 L-Serine + 0.00309647 TPP + 0.00309647 Cu2+ + 0.127801 L-Methionine + 0.0908319 UTP + 0.00309647 Ca2+ + 0.0472019 L-Tryptophan + 0.154519 L-Phenylalanine + 0.120677 L-Tyrosine + 0.0761465 L-Cysteine + 0.00309647 Tetrahydrofolate + 0.00309647 Cl- + 0.375389 L-Leucine + 0.0114691 dATP + 0.00309647 Putrescine + 0.0792636 L-Histidine + 0.184355 L-Proline + 0.200831 L-Asparagine + 0.00309647 Co2+ + 0.352233 L-Valine + 0.211073 L-Threonine + 0.00309647 Calomide + 0.00309647 10-Formyltetrahydrofolate + 0.00309647 K+ + 0.00309647 Riboflavin + 0.0205675 dGTP + 0.00309647 Mg + 0.00309647 Spermidine + 0.241799 L-Isoleucine + 0.00309647 5-Methyltetrahydrofolate + 0.0205675 dCTP + 0.0114691 TTP + 0.00309647 Siroheme + 0.0250106 Bactoprenyl diphosphate + 0.00309647 Fe2+ + 0.00309647 fe3 + 0.00309647 ACP + 0.00309647 2-Demethylmenaquinone 8 + 0.0250106 core oligosaccharide lipid A + 0.00309647 Menaquinone 8 + 0.010648 phosphatidylethanolamine dioctadecanoyl + 0.010648 Phosphatidylglycerol dioctadecanoyl + 0.00309647 Ubiquinone-8 + 0.0250106 Peptidoglycan polymer (n subunits) + 0.010648 Diisoheptadecanoylphosphatidylethanolamine + 0.010648 Dianteisoheptadecanoylphosphatidylethanolamine + 0.010648 Diisoheptadecanoylphosphatidylglycerol + 0.010648 Dianteisoheptadecanoylphosphatidylglycerol + 0.010648 Stearoylcardiolipin (B. subtilis) + 0.010648 Isoheptadecanoylcardiolipin (B. subtilis) + 0.010648 Anteisoheptadecanoylcardiolipin (B. subtilis) + Protein biosynthesis + DNA replication + RNA transcription => 40 ADP + 39.9969 Phosphate + 0.484591 PPi + 40 H+ + 0.00309647 Dimethylbenzimidazole + 0.00309647 Cobinamide + Biomass + 0.00309647 apo-ACP + 0.0250106 Peptidoglycan polymer (n-1 subunits)